One subsystem of ecModel_batch_improved (Yeast-Species-GEMs, ec_Lachancea_thermotolerans_GEM), a genome-scale metabolic model of Lachancea thermotolerans: 12 reactions and 7 genes.

reaction | equation | compartment | EC | gene rule | PMID
GPI-anchor assembly, step 2 | 6-(N-acetyl-alpha-D-glucosaminyl)-1-phosphatidyl-1D-myo-inositol + H2O => 6-(alpha-D-glucosaminyl)-1-phosphatidyl-1D-myo-inositol + acetate + H+ | endoplasmic reticulum | 3.5.1.89 | C5DDT9_LACTC | -
GPI-anchor assembly, step 2 (reversible) | 6-(alpha-D-glucosaminyl)-1-phosphatidyl-1D-myo-inositol + acetate + H+ => 6-(N-acetyl-alpha-D-glucosaminyl)-1-phosphatidyl-1D-myo-inositol + H2O | endoplasmic reticulum | 3.5.1.89 | C5DDT9_LACTC | -
acylation of GPI inositol at 2 position, GPI-anchor assembly, step 3 (No1) | 6-(alpha-D-glucosaminyl)-1-phosphatidyl-1D-myo-inositol [endoplasmic reticulum] + palmitoyl-CoA [endoplasmic reticulum] + 0.0017361 prot_C5DG98 [cytoplasm] => 6-(alpha-D-glucosaminyl)-O-acyl-1-phosphatidyl-1D-myo-inositol [endoplasmic reticulum] + coenzyme A [endoplasmic reticulum] | several | - | C5DG98_LACTC | -
GPI-anchor assembly, step 5 (No1) | 6-(alpha-D-glucosaminyl)-O-acyl-1-phosphatidyl-1D-myo-inositol [endoplasmic reticulum] + dolichyl D-mannosyl phosphate [endoplasmic reticulum] + 5.848e-07 prot_C5DCB8 [cytoplasm] + 5.848e-07 prot_C5DK02 [cytoplasm] => 6-O-[alpha-D-mannosyl-(1->4)-alpha-D-glucosaminyl]-O-acyl-1-phosphatidyl-1D-myo-inositol [endoplasmic reticulum] + dolichyl phosphate [endoplasmic reticulum] | several | - | C5DK02_LACTC and C5DCB8_LACTC | -
GPI-anchor assembly, step 6 | 6-O-[alpha-D-mannosyl-(1->4)-alpha-D-glucosaminyl]-O-acyl-1-phosphatidyl-1D-myo-inositol + phosphatidylethanolamine backbone => 6-O-{2-O-[(2-aminoethyl)phosphoryl]-alpha-D-mannosyl-(1->4)-alpha-D-glucosaminyl}-O-acyl-1-phosphatidyl-1D-myo-inositol | endoplasmic reticulum | 2.-.-.- | C5DKI4_LACTC | -
GPI-anchor assembly, step 6 (reversible) | 6-O-{2-O-[(2-aminoethyl)phosphoryl]-alpha-D-mannosyl-(1->4)-alpha-D-glucosaminyl}-O-acyl-1-phosphatidyl-1D-myo-inositol => 6-O-[alpha-D-mannosyl-(1->4)-alpha-D-glucosaminyl]-O-acyl-1-phosphatidyl-1D-myo-inositol + phosphatidylethanolamine backbone | endoplasmic reticulum | 2.-.-.- | C5DKI4_LACTC | -
GPI-anchor assembly, step 5 (reversible) (No1) | 6-O-[alpha-D-mannosyl-(1->4)-alpha-D-glucosaminyl]-O-acyl-1-phosphatidyl-1D-myo-inositol [endoplasmic reticulum] + dolichyl phosphate [endoplasmic reticulum] + 5.848e-07 prot_C5DCB8 [cytoplasm] + 5.848e-07 prot_C5DK02 [cytoplasm] => 6-(alpha-D-glucosaminyl)-O-acyl-1-phosphatidyl-1D-myo-inositol [endoplasmic reticulum] + dolichyl D-mannosyl phosphate [endoplasmic reticulum] | several | - | C5DK02_LACTC and C5DCB8_LACTC | -
acylation of GPI inositol at 2 position, GPI-anchor assembly, step 3 (reversible) (No1) | 6-(alpha-D-glucosaminyl)-O-acyl-1-phosphatidyl-1D-myo-inositol [endoplasmic reticulum] + coenzyme A [endoplasmic reticulum] + 2.0129e-05 prot_C5DG98 [cytoplasm] => 6-(alpha-D-glucosaminyl)-1-phosphatidyl-1D-myo-inositol [endoplasmic reticulum] + palmitoyl-CoA [endoplasmic reticulum] | several | - | C5DG98_LACTC | -
GPI-anchor assembly, step 8 (No1) | 6-O-{alpha-D-mannosyl-(1->6)-2-O-[(2-aminoethyl)phosphoryl]-alpha-D-mannosyl-(1->4)-alpha-D-glucosaminyl}-O-acyl-1-phosphatidyl-1D-myo-inositol [endoplasmic reticulum] + dolichyl D-mannosyl phosphate [endoplasmic reticulum] + 5.848e-07 prot_C5DL32 [cytoplasm] => 6-O-{alpha-D-mannosyl-(1->2)-alpha-D-mannosyl-(1->6)-2-O-[(2-aminoethyl)phosphoryl]-alpha-D-mannosyl-(1->4)-alpha-D-glucosaminyl}-O-acyl-1-phosphatidyl-1D-myo-inositol [endoplasmic reticulum] | several | - | C5DL32_LACTC | -
GPI-anchor assembly, step 9 | 6-O-{alpha-D-mannosyl-(1->2)-alpha-D-mannosyl-(1->6)-2-O-[(2-aminoethyl)phosphoryl]-alpha-D-mannosyl-(1->4)-alpha-D-glucosaminyl}-O-acyl-1-phosphatidyl-1D-myo-inositol + phosphatidylethanolamine backbone => 6-[6-(2-aminoethylphosphoryl)-alpha-mannosyl-(1->6)-2-(2-aminoethylphosphoryl)-alpha-mannosyl-(1->6)-alpha-2-(2-aminoethylphosphoryl)mannosyl-(1->4)-alpha-glucosaminyl]-O-acyl-1-phosphatidyl-1D-myo-inositol + diglyceride backbone | endoplasmic reticulum | 2.-.-.- | C5DHP9_LACTC | -
GPI-anchor assembly, step 9 (reversible) | 6-[6-(2-aminoethylphosphoryl)-alpha-mannosyl-(1->6)-2-(2-aminoethylphosphoryl)-alpha-mannosyl-(1->6)-alpha-2-(2-aminoethylphosphoryl)mannosyl-(1->4)-alpha-glucosaminyl]-O-acyl-1-phosphatidyl-1D-myo-inositol + diglyceride backbone => 6-O-{alpha-D-mannosyl-(1->2)-alpha-D-mannosyl-(1->6)-2-O-[(2-aminoethyl)phosphoryl]-alpha-D-mannosyl-(1->4)-alpha-D-glucosaminyl}-O-acyl-1-phosphatidyl-1D-myo-inositol + phosphatidylethanolamine backbone | endoplasmic reticulum | 2.-.-.- | C5DHP9_LACTC | -
GPI-anchor assembly, step 8 (reversible) (No1) | 6-O-{alpha-D-mannosyl-(1->2)-alpha-D-mannosyl-(1->6)-2-O-[(2-aminoethyl)phosphoryl]-alpha-D-mannosyl-(1->4)-alpha-D-glucosaminyl}-O-acyl-1-phosphatidyl-1D-myo-inositol [endoplasmic reticulum] + 5.848e-07 prot_C5DL32 [cytoplasm] => 6-O-{alpha-D-mannosyl-(1->6)-2-O-[(2-aminoethyl)phosphoryl]-alpha-D-mannosyl-(1->4)-alpha-D-glucosaminyl}-O-acyl-1-phosphatidyl-1D-myo-inositol [endoplasmic reticulum] + dolichyl D-mannosyl phosphate [endoplasmic reticulum] | several | - | C5DL32_LACTC | -

Subsystem: Glycosylphosphatidylinositol (GPI)-anchor biosynthesis